MapMan bin: External stimuli response > temperature > cold response > cold-responsive protein kinase (CRPK)
Species: Petunia axillaris
Database: MapMan bin assignment (PLAZA 5.0)
Identifier: 26.4.3.3
Parent bin: External stimuli response > temperature > cold response

Genes assigned to this bin (2):
- Peaxi162Scf00069g02131
- Peaxi162Scf01708g00004
